Organism: Elaeis guineensis
Source: MapMan bin assignment (PLAZA 5.0)

Genes assigned to this bin (1):
- p5.00_sc00137_p0003

MapMan bin: Nucleotide metabolism > purines > catabolism > xanthine dehydrogenase (XDH)
Identifier: 6.1.5.4
Parent bin: Nucleotide metabolism > purines > catabolism
